MapMan bin: Protein modification > lipidation > glycophosphatidylinositol (GPI) anchor addition > GPI pre-assembly > mannosyltransferase-I complex > stabilizing component PIG-X
Species: Elaeis guineensis
Database: MapMan bin assignment (PLAZA 5.0)
Identifier: 18.3.4.1.3.2
Parent bin: Protein modification > lipidation > glycophosphatidylinositol (GPI) anchor addition > GPI pre-assembly > mannosyltransferase-I complex

Genes assigned to this bin (1):
- p5.00_sc00038_p0094
